Pentose phosphate pathway in Qipengyuania oceanensis

Class: Carbohydrate degradation. Proteins placed by automatic annotation (unreviewed entries).

Sub-pathway: D-glyceraldehyde 3-phosphate and beta-D-fructose 6-phosphate from D-ribose 5-phosphate and D-xylulose 5-phosphate (non-oxidative stage)
Step 2 of 3: transaldolase (EC 2.2.1.2). Genes: fsa (GRI48_03880, A0A844YF24)
  D-sedoheptulose 7-phosphate + D-glyceraldehyde 3-phosphate = D-erythrose 4-phosphate + beta-D-fructose 6-phosphate [RHEA:17053]

Sub-pathway: D-ribulose 5-phosphate from D-glucose 6-phosphate (oxidative stage)
Step 1 of 3: glucose-6-phosphate dehydrogenase (NADP(+)) (EC 1.1.1.49); glucose-6-phosphate dehydrogenase [NAD(P)(+)] (EC 1.1.1.363). Genes: zwf (GRI48_04605, A0A844YG16)
  D-glucose 6-phosphate + NADP(+) = 6-phospho-D-glucono-1,5-lactone + NADPH + H(+) [RHEA:15841]
